Regulon: Cagra.0050s0059 targets
Species: Capsella grandiflora
Database: PlantRegMap
Method: promoter motif matches that lie in conserved elements or pass the FunTFBS conservation filter

Targets with a functional binding site (FunTFBS) (36):
Cagra.0086s0008 Cagra.16070s0002 Cagra.1642s0025 Cagra.1752s0003 Cagra.24523s0002 Cagra.1961s0063 Cagra.4093s0016 Cagra.3364s0001 Cagra.2175s0018 Cagra.1317s0068 Cagra.4003s0049 Cagra.0050s0058 Cagra.0179s0043 Cagra.3866s0001 Cagra.3364s0005 Cagra.0612s0101 Cagra.1968s0026 Cagra.8559s0002 Cagra.12113s0007 Cagra.0888s0033 Cagra.2238s0067 Cagra.0134s0006 Cagra.8586s0006 Cagra.8452s0006 Cagra.1472s0015
Cagra.0495s0062 Cagra.0244s0005 Cagra.3542s0012 Cagra.2238s0068 Cagra.0179s0044 Cagra.0926s0098 Cagra.2175s0019 Cagra.1317s0067 Cagra.11502s0011 Cagra.0922s0010 Cagra.0342s0027

Targets with a motif in a conserved element (154):
Cagra.0003s0001, Cagra.0016s0001, Cagra.0062s0016, Cagra.0084s0055, Cagra.0147s0022, Cagra.0179s0020, Cagra.0179s0021, Cagra.0202s0007, Cagra.0210s0007, Cagra.0210s0014, Cagra.0259s0015, Cagra.0342s0028, Cagra.0380s0062, Cagra.0487s0008, Cagra.0487s0014, Cagra.0568s0014, Cagra.0568s0053, Cagra.0568s0054, Cagra.0568s0055, Cagra.0568s0081, Cagra.0570s0019, Cagra.0578s0009, Cagra.0578s0078, Cagra.0605s0036, Cagra.0612s0071,
Cagra.0612s0091, Cagra.0612s0102, Cagra.0622s0005, Cagra.0666s0023, Cagra.0684s0032, Cagra.0753s0013, Cagra.0753s0014, Cagra.0796s0018, Cagra.0799s0015, Cagra.0839s0007, Cagra.0844s0035, Cagra.0876s0036, Cagra.0926s0048, Cagra.0993s0010, Cagra.0993s0069, Cagra.0993s0103, Cagra.10015s0001, Cagra.1062s0024, Cagra.1062s0061, Cagra.1080s0001, Cagra.10840s0016, Cagra.1125s0008, Cagra.11502s0001, Cagra.12113s0009, Cagra.1226s0092,
Cagra.12562s0002, Cagra.1262s0037, Cagra.1262s0038, Cagra.12929s0002, Cagra.1301s0012, Cagra.1317s0018, Cagra.13232s0001, Cagra.13365s0002, Cagra.1361s0026, Cagra.1365s0001, Cagra.1398s0012, Cagra.1418s0001, Cagra.1504s0036, Cagra.1504s0044, Cagra.1508s0133, Cagra.1511s0001, Cagra.1517s0004, Cagra.1561s0054, Cagra.1562s0010, Cagra.15822s0004, Cagra.1629s0011, Cagra.1629s0059, Cagra.1642s0053, Cagra.1642s0054, Cagra.16435s0006,
Cagra.16630s0008, Cagra.1681s0006, Cagra.1696s0012, Cagra.1725s0097, Cagra.1725s0098, Cagra.1725s0099, Cagra.1742s0024, Cagra.1843s0003, Cagra.1889s0009, Cagra.1914s0014, Cagra.1914s0024, Cagra.1968s0075, Cagra.1968s0148, Cagra.1981s0044, Cagra.2093s0007, Cagra.2098s0029, Cagra.2098s0034, Cagra.2111s0001, Cagra.2129s0008, Cagra.21986s0008, Cagra.24333s0005, Cagra.2471s0012, Cagra.2492s0001, Cagra.2552s0002, Cagra.2564s0006,
Cagra.2564s0020, Cagra.2622s0003, Cagra.2622s0041, Cagra.2629s0002, Cagra.2636s0021, Cagra.2742s0001, Cagra.2961s0032, Cagra.2968s0019, Cagra.2969s0006, Cagra.2991s0007, Cagra.3126s0003, Cagra.3126s0011, Cagra.3134s0010, Cagra.3166s0005, Cagra.3166s0039, Cagra.3285s0014, Cagra.3343s0005, Cagra.3467s0049, Cagra.3501s0011, Cagra.3501s0066, Cagra.3517s0004, Cagra.3568s0005, Cagra.3696s0004, Cagra.3704s0005, Cagra.3706s0045,
Cagra.3706s0051, Cagra.3706s0052, Cagra.3782s0017, Cagra.3782s0019, Cagra.3812s0002, Cagra.3954s0016, Cagra.4003s0031, Cagra.4169s0015, Cagra.4348s0003, Cagra.4395s0070, Cagra.4395s0128, Cagra.4395s0129, Cagra.4395s0141, Cagra.4395s0193, Cagra.4395s0194, Cagra.4849s0004, Cagra.5017s0014, Cagra.5118s0018, Cagra.5346s0001, Cagra.5557s0001, Cagra.6845s0031, Cagra.6845s0066, Cagra.6943s0020, Cagra.6952s0014, Cagra.7055s0009,
Cagra.7242s0003, Cagra.7250s0006, Cagra.7254s0018, Cagra.8874s0013
